Organism: Brachypodium stacei
Source: PlantRegMap (part 2 of 3)
Method: promoter scan with the factor's binding motif, no further support

Genes with the motif in their promoter, continued:
Brast06G113800, Brast05G141800, Brast09G099900, Brast02G350000, Brast08G074300, Brast08G002800, Brast04G219800, Brast02G382000, Brast02G111800, Brast03G072800, Brast04G062300, Brast01G328400, Brast07G178300, Brast01G293700, Brast03G131300, Brast09G053200, Brast06G130600, Brast09G216000, Brast04G060500, Brast09G152400, Brast09G141100, Brast04G039600, Brast10G012100, Brast04G230900, Brast03G273600,
Brast01G144500, Brast01G307500, Brast05G088600, Brast02G102100, Brast06G241400, Brast03G308800, Brast08G014300, Brast09G021200, Brast03G028300, Brast02G139600, Brast10G090100, Brast10G163400, Brast02G362500, Brast05G302000, Brast04G327600, Brast01G013800, Brast05G151400, Brast02G230400, Brast06G065200, Brast08G013300, Brast01G351400, Brast10G048100, Brast05G019300, Brast10G044500, Brast07G044800,
Brast05G298900, Brast05G260800, Brast04G301400, Brast10G147400, Brast03G020800, Brast03G208700, Brast06G202100, Brast08G144100, Brast03G233300, Brast08G065900, Brast07G217600, Brast04G264400, Brast05G063300, Brast02G346700, Brast04G058500, Brast06G127100, Brast02G117100, Brast02G177500, Brast01G143900, Brast01G289700, Brast05G293800, Brast07G128700, Brast05G160800, Brast01G111200, Brast05G163100,
Brast03G210200, Brast05G060700, Brast05G249900, Brast08G098300, Brast05G206900, Brast08G005800, Brast09G249400, Brast04G252800, Brast07G123400, Brast10G182800, Brast09G033600, Brast01G407900, Brast07G051300, Brast07G181500, Brast03G271900, Brast01G030700, Brast03G139500, Brast06G186700, Brast05G139100, Brast05G275600, Brast10G117400, Brast03G066400, Brast02G074200, Brast09G262000, Brast03G305600,
Brast10G031900, Brast02G152600, Brast03G071300, Brast08G187800, Brast07G093200, Brast02G089100, Brast03G134400, Brast04G020300, Brast02G231400, Brast04G174600, Brast08G159400, Brast05G301400, Brast03G206300, Brast02G020100, Brast06G133400, Brast08G132800, Brast02G331900, Brast09G239900, Brast06G202400, Brast03G036900, Brast04G195500, Brast04G235400, Brast01G032700, Brast02G000500, Brast10G194400,
Brast01G286600, Brast10G192100, Brast05G105800, Brast02G323500, Brast03G302000, Brast02G154300, Brast09G195400, Brast02G123700, Brast01G248800, Brast05G143800, Brast01G021400, Brast07G136700, Brast03G029900, Brast05G190600, Brast09G083900, Brast02G009300, Brast07G165400, Brast07G040900, Brast04G136100, Brast01G055200, Brast09G221400, Brast07G196000, Brast01G267500, Brast05G171500, Brast05G217700,
Brast06G244700, Brast02G067200, Brast04G025200, Brast07G225900, Brast03G013600, Brast01G383500, Brast04G000600, Brast03G070800, Brast09G037000, Brast02G353400, Brast09G254800, Brast01G331800, Brast01G411200, Brast08G241100, Brast05G129300, Brast09G262400, Brast07G041100, Brast02G032300, Brast06G032300, Brast03G156500, Brast05G255500, Brast02G299500, Brast04G100900, Brast05G005500, Brast01G385700,
Brast01G235400, Brast07G018700, Brast03G032600, Brast03G111100, Brast03G281300, Brast03G137300, Brast07G046100, Brast08G226400, Brast02G117700, Brast07G217800, Brast03G012800, Brast09G002900, Brast06G025900, Brast06G184000, Brast03G271300, Brast06G201100, Brast01G376600, Brast04G220900, Brast06G122300, Brast10G109900, Brast08G241400, Brast09G028600, Brast01G286100, Brast03G221900, Brast04G284400,
Brast10G149000, Brast02G262100, Brast01G050200, Brast09G182500, Brast02G320200, Brast05G287700, Brast03G046500, Brast06G173800, Brast05G084800, Brast07G203700, Brast04G328700, Brast06G126700, Brast06G219900, Brast02G053200, Brast06G242100, Brast05G053800, Brast03G059300, Brast01G278700, Brast09G192600, Brast02G308300, Brast02G352400, Brast02G170600, Brast08G079000, Brast02G343700, Brast03G077900,
Brast02G065200, Brast08G212400, Brast01G053100, Brast02G126100, Brast07G107300, Brast09G205800, Brast01G234300, Brast10G041500, Brast09G078100, Brast08G131700, Brast03G304800, Brast05G115300, Brast03G054900, Brast10G200300, Brast07G073300, Brast08G224300, Brast01G065800, Brast01G122800, Brast10G017900, Brast05G201500, Brast08G074600, Brast05G154100, Brast01G112400, Brast06G193100, Brast01G097900,
Brast09G223400, Brast03G206700, Brast06G239900, Brast08G022100, Brast02G142900, Brast07G169200, Brast08G020100, Brast05G095200, Brast01G044100, Brast01G356700, Brast05G004000, Brast09G139800, Brast01G341900, Brast06G047800, Brast04G285300, Brast04G305500, Brast03G011400, Brast01G358700, Brast07G023600, Brast03G180800, Brast05G174200, Brast02G123400, Brast07G111500, Brast02G237800, Brast03G056600,
Brast07G172700, Brast06G116600, Brast04G002700, Brast04G250300, Brast03G097600, Brast04G135900, Brast02G165500, Brast02G166200, Brast10G156500, Brast02G083300, Brast09G143100, Brast04G322700, Brast03G294200, Brast03G055300, Brast09G209700, Brast05G290300, Brast06G077000, Brast07G020500, Brast02G355000, Brast03G030100, Brast01G159700, Brast02G080700, Brast09G098000, Brast10G042300, Brast01G389900,
Brast08G182000, Brast01G405100, Brast06G239300, Brast01G150100, Brast01G055900, Brast03G093700, Brast09G119100, Brast08G064100, Brast09G175600, Brast04G066600, Brast05G208400, Brast03G219000, Brast03G207700, Brast02G274100, Brast08G158600, Brast01G404900, Brast09G098300, Brast03G021700, Brast05G147200, Brast09G252300, Brast08G100700, Brast04G099100, Brast02G353100, Brast09G234400, Brast01G168000,
Brast04G213400, Brast08G117200, Brast10G131800, Brast02G351800, Brast08G159500, Brast08G047200, Brast04G322500, Brast04G142400, Brast08G088800, Brast07G080400, Brast06G108700, Brast04G182300, Brast07G161300, Brast01G071200, Brast01G404200, Brast03G036000, Brast03G158400, Brast09G186500, Brast06G069700, Brast04G296500, Brast01G046300, Brast03G265500, Brast01G175100, Brast05G077500, Brast09G130300,
Brast02G065100, Brast03G311000, Brast01G412500, Brast02G142800, Brast02G388100, Brast02G035600, Brast03G118300, Brast06G220200, Brast03G097400, Brast04G182600, Brast02G127700, Brast01G292400, Brast02G206600, Brast06G130500, Brast10G128900, Brast04G182700, Brast10G199300, Brast05G106300, Brast01G003000, Brast09G046500, Brast07G014700, Brast05G232900, Brast06G239700, Brast07G072100, Brast07G019200,
Brast03G058200, Brast05G178500, Brast08G196600, Brast06G166900, Brast01G394200, Brast04G269400, Brast01G001500, Brast01G296300, Brast01G005600, Brast04G013700, Brast07G224800, Brast01G267200, Brast03G120200, Brast04G105700, Brast03G038200, Brast09G108900, Brast10G124900, Brast01G080800, Brast09G226100, Brast10G078300, Brast08G226500, Brast02G114700, Brast04G010000, Brast05G134700, Brast03G127500,
Brast04G248100, Brast04G171900, Brast08G016000, Brast10G189600, Brast10G129700, Brast03G246400, Brast01G394700, Brast09G099200, Brast03G181900, Brast02G352200, Brast06G170100, Brast08G077300, Brast02G002600, Brast05G074200, Brast09G225000, Brast08G178800, Brast01G237600, Brast05G057300, Brast09G094400, Brast02G088700, Brast05G086100, Brast01G245000, Brast06G142500, Brast02G186800, Brast10G196300,
Brast10G035500, Brast03G038000, Brast08G248300, Brast07G141400, Brast07G093900, Brast05G097400, Brast10G005600, Brast02G303300, Brast09G021500, Brast01G327000, Brast09G213700, Brast06G111300, Brast02G180600, Brast03G169600, Brast08G155200, Brast03G224300, Brast07G246100, Brast08G150000, Brast01G302300, Brast02G048700, Brast02G208100, Brast02G379100, Brast02G341900, Brast10G129200, Brast01G397000,
Brast07G241400, Brast04G151200, Brast02G248100, Brast05G166400, Brast01G033200, Brast05G096300, Brast05G040800, Brast07G120800, Brast08G172900, Brast05G031300, Brast07G144200, Brast09G010100, Brast02G122900, Brast03G152300, Brast04G286800, Brast02G344800, Brast08G221100, Brast02G272700, Brast08G105600, Brast07G232000, Brast10G070200, Brast01G155800, Brast09G061900, Brast08G076700, Brast05G008900,
Brast06G060200, Brast03G041800, Brast09G177500, Brast03G263100, Brast01G371700, Brast09G222200, Brast04G219400, Brast09G265200, Brast01G304200, Brast05G295200, Brast01G093100, Brast09G137400, Brast03G212700, Brast08G009300, Brast05G185900, Brast05G254100, Brast03G188900, Brast06G144900, Brast01G383100, Brast01G181000, Brast02G124600, Brast02G306700, Brast01G001100, Brast10G152300, Brast04G213800,
Brast06G087900, Brast02G215800, Brast10G121800, Brast02G172100, Brast08G137200, Brast04G256900, Brast04G162800, Brast02G300700, Brast08G131300, Brast06G218900, Brast06G036600, Brast01G391700, Brast10G119200, Brast03G167500, Brast01G373100, Brast08G163500, Brast03G282100, Brast03G150400, Brast04G247400, Brast05G112100, Brast07G084500, Brast05G161900, Brast09G236000, Brast05G158600, Brast09G232000,
Brast08G168800, Brast07G169900, Brast02G380000, Brast10G100600, Brast02G142100, Brast04G187000, Brast07G243500, Brast09G013100, Brast05G183400, Brast06G171800, Brast03G020200, Brast10G050800, Brast10G144500, Brast03G299700, Brast02G244400, Brast05G026800, Brast01G030100, Brast04G296900, Brast04G039100, Brast02G221500, Brast02G307900, Brast01G001600, Brast10G134100, Brast07G110200, Brast03G033200,
Brast09G269900, Brast07G123100, Brast02G256600, Brast02G028900, Brast07G028100, Brast07G241600, Brast08G133100, Brast03G280900, Brast01G400400, Brast04G121300, Brast10G186600, Brast03G053900, Brast01G012300, Brast07G078100, Brast01G218500, Brast10G184900, Brast09G242000, Brast04G085400, Brast09G119000, Brast05G289600, Brast04G115200, Brast09G014500, Brast09G108300, Brast01G223600, Brast02G021700,
Brast02G038700, Brast08G236800, Brast02G226400, Brast05G058500, Brast01G322800, Brast05G047200, Brast04G109700, Brast02G292000, Brast02G332700, Brast07G175300, Brast05G275500, Brast06G099400, Brast05G214000, Brast01G318500, Brast05G073700, Brast01G157500, Brast10G037300, Brast08G250400, Brast07G077500, Brast10G037200, Brast10G033100, Brast02G135100, Brast02G198300, Brast04G179600, Brast08G237700,
Brast01G235700, Brast03G275300, Brast03G083200, Brast03G313000, Brast05G091100, Brast02G246700, Brast03G159200, Brast09G068300, Brast01G315300, Brast07G038600, Brast02G057700, Brast07G210900, Brast01G070300, Brast05G125400, Brast03G185500, Brast02G301100, Brast02G004700, Brast04G033500, Brast01G155400, Brast05G196300, Brast05G290900, Brast01G300300, Brast02G380900, Brast01G405400, Brast09G121700,
Brast02G006000, Brast04G046400, Brast01G237900, Brast02G196500, Brast02G239300, Brast05G256300, Brast09G037600, Brast05G144500, Brast08G185500, Brast10G142600, Brast06G218800, Brast08G023100, Brast09G270500, Brast01G140800, Brast10G113100, Brast01G192600, Brast04G311800, Brast03G061400, Brast06G081900, Brast07G208700, Brast10G151600, Brast03G043000, Brast06G083200, Brast04G263200, Brast01G394300,
Brast04G071600, Brast04G289200, Brast10G179400, Brast07G218500, Brast04G177600, Brast05G240700, Brast07G074900, Brast01G328200, Brast01G142300, Brast06G042300, Brast04G154700, Brast05G157600, Brast01G217400, Brast01G056100, Brast07G052600, Brast01G358100, Brast02G116500, Brast03G222600, Brast08G186300, Brast04G027900, Brast03G228400, Brast08G238900, Brast04G236400, Brast02G202900, Brast03G093000,
Brast05G026300, Brast01G138800, Brast05G089600, Brast08G135800, Brast06G196100, Brast10G038900, Brast07G129000, Brast04G239200, Brast07G005800, Brast04G131100, Brast09G239600, Brast10G096600, Brast09G152600, Brast06G167000, BrastK001600, Brast05G057600, Brast10G073100, Brast02G370200, Brast10G145100, Brast03G030500, Brast05G045300, Brast04G193100, Brast06G033900, Brast02G139000, Brast06G038600,
Brast08G050300, Brast04G210500, Brast08G050800, Brast05G089500, Brast01G303900, Brast05G062900, Brast06G124200, Brast01G070000, Brast05G154800, Brast03G237500, Brast03G241300, Brast10G177900, Brast08G126100, Brast06G242600, Brast10G186500, Brast05G193500, Brast09G230300, Brast09G103400, Brast02G392700, Brast04G201900, Brast07G011100, Brast05G223100, Brast02G372600, Brast03G220000, Brast04G000200,
Brast04G106500, Brast02G271800, Brast07G121000, Brast09G013600, Brast01G284200, Brast04G313400, Brast09G155000, Brast04G099200, Brast01G315100, Brast07G000900, Brast02G315900, Brast01G335700, Brast01G404700, Brast07G131200, Brast01G391800, Brast10G131700, Brast09G184100, Brast07G104700, Brast02G164700, Brast10G081000, Brast04G300500, Brast04G077300, Brast06G036400, Brast04G213300, Brast07G058800,
Brast01G391300, Brast01G387800, Brast02G393000, Brast10G018000, Brast08G004100, Brast07G217300, Brast04G013900, Brast10G138600, Brast04G084400, Brast08G145700, Brast01G377800, Brast07G079000, Brast02G202200, Brast05G057500, Brast01G094900, Brast09G097900, Brast10G128200, Brast03G114600, Brast04G054400, Brast10G060500, Brast10G152100, Brast09G214700, Brast01G261500, Brast03G103500, Brast10G170900,
Brast04G289400, Brast05G254600, Brast08G152600, Brast01G408900, Brast04G027300, Brast05G048400, Brast03G028200, Brast08G015800, Brast01G252800, Brast02G113900, Brast08G093200, Brast01G301400, Brast02G211500, Brast03G052500, Brast05G285000, Brast03G236100, Brast01G010600, Brast07G112800, Brast09G207400, Brast10G179200, Brast05G282700, Brast03G228500, Brast03G275800, Brast03G153200, Brast08G082600,
Brast09G134900, Brast02G210000, Brast07G179000, Brast03G004600, Brast06G064600, Brast10G152200, Brast10G101600, Brast03G310700, Brast01G037700, Brast02G350400, Brast06G124000, Brast02G280300, Brast10G120000, Brast06G052200, Brast09G255600, Brast06G051300, Brast10G178000, Brast08G138400, Brast03G266300, Brast01G373900, Brast02G028200, Brast04G141500, Brast07G076000, Brast02G256500, Brast02G255700,
Brast09G232600, Brast05G097900, Brast03G097000, Brast02G373200, Brast07G065900, Brast02G074100, Brast04G278600, Brast02G058000, Brast03G295300, Brast08G207600, Brast09G011500, Brast05G162800, Brast10G057100, Brast08G237800, Brast07G029800, Brast08G236000, Brast06G098000, Brast08G046200, Brast01G261600, Brast10G147900, Brast05G159300, Brast01G030600, Brast04G260900, Brast01G238400, Brast04G259900,
Brast01G183300, Brast04G129200, Brast08G004000, Brast02G110700, Brast03G194300, Brast06G205400, Brast03G191700, Brast03G108300, Brast07G180200, Brast06G128100, Brast09G071900, Brast05G167600, Brast08G204600, Brast06G228600, Brast07G080100, Brast01G367600, Brast07G008100, Brast09G153300, Brast06G086100, Brast07G241300, Brast01G067600, Brast04G183200, Brast05G032300, Brast05G275100, Brast05G076000,
Brast03G046000, Brast08G210200, Brast02G350300, Brast07G031200, Brast02G359900, Brast02G242300, Brast01G344200, Brast10G004300, Brast09G172200, Brast09G247300, Brast06G129200, Brast09G248000, Brast04G095800, Brast03G172500, Brast10G087000, Brast06G230900, Brast01G074400, Brast01G247700, Brast09G121900, Brast07G235900, Brast07G015200, Brast08G126000, Brast06G232400, Brast03G187800, Brast08G111500,
Brast04G005200, Brast02G272000, Brast05G126000, Brast05G201000, Brast04G010200, Brast10G086600, Brast04G324400, Brast01G172300, Brast07G032600, Brast03G193900, Brast10G073700, Brast02G164600, Brast05G271100, Brast05G014600, Brast04G215100, Brast05G254700, Brast08G231400, Brast06G143300, Brast08G013100, Brast03G127100, Brast01G124700, Brast09G211800, Brast05G057900, Brast07G114600, Brast01G131300,
Brast09G097700, Brast05G301100, Brast05G011400, Brast08G049800, Brast08G082000, Brast05G188200, Brast06G101000, Brast01G271400, Brast01G399200, Brast05G225100, Brast01G245200, Brast01G314100, Brast04G284700, Brast03G015300, Brast07G126900, Brast02G384300, Brast05G295000, Brast02G330800, Brast09G130400, Brast06G240200, Brast02G038300, Brast06G047200, Brast03G202600, Brast10G069500, Brast06G083100,
Brast06G231400, Brast02G018800, Brast02G384500, Brast09G044600, Brast04G282600, Brast01G002200, Brast06G117600, Brast02G098800, Brast05G291900, Brast01G322700, Brast08G230700, Brast03G109300, Brast05G072400, Brast08G000600, Brast03G157800, Brast05G010600, Brast05G002500, Brast02G132300, Brast01G369800, Brast10G076500, Brast07G238000, Brast05G201600, Brast04G249300, Brast06G104200, Brast07G103300,
Brast06G181000, Brast01G138900, Brast04G212300, Brast06G203500, Brast04G252000, Brast09G134500, Brast01G388900, Brast09G011800, Brast03G047900, Brast09G258000, Brast04G325000, Brast09G153900, Brast08G056500, Brast10G001500, Brast08G129600, Brast02G000900, Brast02G137300, Brast01G392100, Brast10G102100, Brast10G040900, Brast01G302400, Brast09G087700, Brast02G162300, Brast08G150400, Brast08G156400,
Brast08G058800, Brast09G253400, Brast03G227200, Brast06G007100, Brast08G211500, Brast08G093800, Brast06G089900, Brast02G299400, Brast06G109100, Brast09G109000, Brast05G258000, Brast03G052000, Brast06G013800, Brast04G250600, Brast07G116300, Brast05G233900, Brast03G195900, Brast03G127700, Brast02G378400, Brast07G245600, Brast06G217500, Brast02G178000, Brast02G270500, Brast08G089600, Brast02G094900,
Brast06G038800, Brast07G059300, Brast09G085300, Brast04G304800, Brast07G074200, Brast09G167800, Brast03G260300, Brast06G036700, Brast02G278500, Brast09G129900, Brast07G210800, Brast01G226900, Brast05G282400, Brast01G168600, Brast02G265900, Brast01G200400, Brast03G057100, Brast06G133300, Brast01G258500, Brast05G155600, Brast10G188300, Brast10G197000, Brast08G097500, Brast05G046500, Brast02G131800,
Brast07G220500, Brast06G174300, Brast02G225600, Brast04G096000, Brast10G003900, Brast05G182200, Brast09G231600, Brast02G013600, Brast02G033000, Brast05G269500, Brast10G092800, Brast01G022400, Brast01G414200, Brast06G026600, Brast02G114600, Brast06G006700, Brast04G189100, Brast06G015500, Brast05G296800, Brast08G229800, Brast09G072000, Brast03G298700, Brast08G114200, Brast10G111000, Brast07G216000,
Brast08G233500, Brast07G125700, Brast06G178000, Brast10G074000, Brast04G045200, Brast05G024000, Brast03G243000, Brast07G174200, Brast07G029400, Brast04G292300, Brast09G154800, Brast03G115200, Brast07G100200, Brast02G123200, Brast03G055400, Brast03G041200, Brast05G085100, Brast02G345800, Brast02G310200, Brast04G208300, Brast02G346800, Brast06G186200, Brast05G003500, Brast04G018500, Brast08G076800,
Brast06G009000, Brast07G246700, Brast03G215800, Brast01G273800, Brast02G030600, Brast05G229300, Brast09G222700, Brast04G162400, Brast10G081200, Brast06G217200, Brast07G240900, Brast07G122900, Brast03G200100, Brast09G023300, Brast02G186400, Brast01G344300, Brast02G043900, Brast01G230400, Brast05G297900, Brast04G286200, Brast03G118000, Brast06G222600, Brast09G054500, Brast02G291900, Brast02G377600,
Brast03G177700, Brast07G180700, Brast09G152300, Brast03G272300, Brast03G192200, Brast08G240600, Brast04G251800, Brast03G060800, Brast10G043400, Brast01G119200, Brast02G335800, Brast06G111200, Brast05G023300, Brast10G003600, Brast03G161500, Brast09G042300, Brast10G075300, Brast02G336900, Brast10G062000, Brast07G138500, Brast06G109600, Brast03G109400, Brast04G191600, Brast10G045300, Brast02G313800,
Brast01G185400, Brast08G006100, Brast06G004300, Brast05G005800, Brast05G019000, Brast04G138700, Brast10G021300, Brast03G124200, Brast06G132200, Brast01G397700, Brast09G249500, Brast10G028500, Brast04G070800, Brast02G094700, Brast08G041100, Brast03G044100, Brast03G278900, Brast04G093300, Brast02G188100, Brast01G270800, Brast02G391500, Brast08G026800, Brast02G309400, Brast02G249700, Brast07G133700,
Brast09G037900, Brast09G074300, Brast08G079700, Brast03G197700, Brast01G047500, Brast07G234200, Brast02G139300, Brast04G049100, Brast08G143300, Brast01G076500, Brast09G184500, Brast09G046600, Brast01G301600, Brast02G155700, Brast03G298400, Brast03G029700, Brast01G082900, Brast04G287600, Brast01G315200, Brast06G118600, Brast10G200400, Brast08G230200, Brast09G234300, Brast01G080300, Brast05G003100,
Brast01G405700, Brast09G230500, Brast01G071500, Brast06G134000, Brast06G153900, Brast08G063800, Brast06G044400, Brast02G216600, Brast07G125800, Brast03G306900, Brast08G064700, Brast01G189600, Brast03G299800, Brast02G383300, Brast04G145200, Brast09G205900, Brast07G233500, Brast05G055600, Brast10G016100, Brast02G320900, Brast03G254500, Brast05G292200, Brast02G360600, Brast07G240800, Brast07G246000,
Brast05G254200, Brast01G065100, Brast01G139600, Brast09G090700, Brast03G122100, Brast02G366000, Brast09G253900, Brast08G026300, Brast02G298000, Brast09G005200, Brast08G192900, Brast04G278500, Brast01G262700, Brast04G221700, Brast07G237700, Brast06G081500, Brast04G229900, Brast05G270500, Brast03G282500, Brast04G342700, Brast08G100500, Brast04G083000, Brast02G001500, Brast08G165700, Brast07G176800,
Brast01G049700, Brast04G042600, Brast03G054600, Brast07G119300, Brast03G173700, Brast06G202300, Brast05G255800, Brast04G090800, Brast05G132200, Brast08G005900, Brast01G059200, Brast04G322600, Brast04G175100, Brast09G044500, Brast03G220100, Brast09G173900, Brast04G308300, Brast06G027100, Brast02G009400, Brast06G226700, Brast03G094900, Brast06G176300, Brast03G190500, Brast05G135000, Brast01G122200,
Brast07G052500, Brast01G336200, Brast07G190300, Brast02G149200, Brast04G197600, Brast08G108100, Brast04G325600, Brast06G027500, Brast03G305900, Brast07G012000, Brast05G110700, Brast07G147900, Brast01G241600, Brast02G135000, Brast08G143100, Brast08G235300, Brast10G045100, Brast09G268000, Brast03G236600, Brast07G134700, Brast03G117200, Brast01G235000, Brast09G087200, Brast08G003900, Brast02G269600,
Brast01G336000, Brast09G018900, Brast08G025700, Brast03G010300, Brast01G207700, Brast05G287300, Brast01G337700, Brast03G202200, Brast04G208400, Brast03G061800, Brast04G242800, Brast09G008900, Brast03G271200, Brast07G228500, Brast05G274300, Brast05G059900, Brast01G197100, Brast05G165300, Brast02G373600, Brast04G040100, Brast04G059400, Brast05G007000, Brast10G073500, Brast04G266200, Brast09G247700,
Brast10G020600, Brast06G099000, Brast10G079900, Brast09G148200, Brast10G118800, Brast09G169500, Brast03G162200, Brast01G089200, Brast06G165000, Brast05G296200, Brast04G341500, Brast01G066700, Brast08G189300, Brast02G261500, Brast02G088900, Brast08G004600, Brast09G080700, Brast08G019100, Brast07G225200, Brast02G369600, Brast06G121800, Brast01G117200, Brast04G063200, Brast06G052500, Brast09G011900,
Brast04G072500, Brast05G035100, Brast05G156000, Brast02G242100, Brast07G234600, Brast08G047000, Brast09G269000, Brast06G148500, Brast08G230400, Brast05G013900, Brast03G147000, Brast02G039700, Brast07G060400, Brast03G017300, Brast04G124100, Brast02G299100, Brast02G154500, Brast09G208200, Brast02G122600, Brast02G375100, Brast07G055200, Brast03G189600, Brast04G227300, Brast01G393100, Brast01G031700,
Brast03G013100, Brast05G042400, Brast09G084300, Brast04G229700, Brast02G252600, Brast08G170700, Brast08G067900, Brast05G048100, Brast10G173200, Brast02G353600, Brast07G061200, Brast06G239500, Brast07G175600, Brast10G193800, Brast05G294800, Brast06G231100, Brast01G378300, Brast07G068000, Brast09G227900, Brast08G184800, Brast08G140600, Brast06G221600, Brast06G177700, Brast05G142400, Brast07G002100,
Brast09G136600, Brast01G308000, Brast03G029800, Brast07G167900, Brast03G079800, Brast08G019500, Brast10G011300, Brast03G195800, Brast02G159500, Brast03G023800, Brast10G010800, Brast09G243500, Brast01G362800, Brast05G278300, Brast01G409500, Brast06G115500, Brast04G296400, Brast01G246500, Brast05G075600, Brast04G211300, Brast03G071900, Brast06G086000, Brast02G254600, Brast07G062600, Brast05G120900,
Brast04G055000, Brast02G195000, Brast09G129100, Brast04G052700, Brast05G104600, Brast04G071900, Brast05G285100, Brast05G300300, Brast10G039000, Brast02G036500, Brast07G113500, Brast04G089100, Brast03G277100, Brast09G009500, Brast06G131900, Brast08G085600, Brast03G301000, Brast08G074800, Brast02G171600, Brast04G291200, Brast04G086200, Brast07G189300, Brast03G104000, Brast09G069200, Brast02G104300,
Brast03G154100, Brast07G027300, Brast04G290600, Brast03G277300, Brast01G273700, Brast03G152500, Brast09G264900, Brast02G131600, Brast05G112200, Brast08G053800, Brast03G286600, Brast05G234800, Brast02G089900, Brast03G181600, Brast02G370600, Brast07G105000, Brast10G112900, Brast08G130400, Brast05G016600, Brast10G138700, Brast02G023900, Brast07G243000, Brast10G070300, Brast08G118500, Brast04G154500,
Brast06G234100, Brast07G120900, Brast06G235900, Brast05G054300, Brast06G044500, Brast10G013400, Brast07G085500, Brast04G033700, Brast05G028900, Brast07G046900, Brast02G255500, Brast04G014900, Brast06G230000, Brast06G070900, Brast05G032500, Brast08G140000, Brast03G069700, Brast08G080600, Brast02G070700, Brast02G266800, Brast02G037900, Brast02G015000, Brast07G122600, Brast02G293800, Brast07G229900,
Brast01G320200, Brast07G083600, Brast05G011600, Brast03G138600, Brast08G116200, Brast01G071400, Brast01G325900, Brast02G357500, Brast04G047600, Brast01G275000, Brast05G116500, Brast03G051000, Brast02G375700, Brast05G055000, Brast08G109900, Brast07G021400, Brast07G082100, Brast04G267600, Brast02G072400, Brast05G161400, Brast03G004100, Brast01G400300, Brast10G097000, Brast01G263100, Brast03G184900,
Brast05G093700, Brast08G016300, Brast08G221400, Brast08G199100, Brast10G077000, Brast07G043800, Brast08G238600, Brast02G350600, Brast04G224500, Brast01G380200, Brast06G135600, Brast08G201900, Brast10G004400, Brast06G182900, Brast09G201700, Brast04G251200, Brast02G228200, Brast06G125600, Brast03G187100, Brast05G274400, Brast05G185200, Brast03G256600, Brast02G377200, Brast08G031100, Brast02G249300,
Brast09G003100, Brast05G291800, Brast10G039900, Brast06G073500, Brast09G266100, Brast07G244500, Brast06G245500, Brast09G068800, Brast07G191900, Brast04G114400, Brast09G131300, Brast09G198300, Brast02G165000, Brast04G202700, Brast03G290400, Brast07G048800, Brast01G279000, Brast10G035800, Brast03G292100, Brast08G165200, Brast10G194300, Brast04G180700, Brast09G047000, Brast04G009300, Brast01G322100,
Brast01G197200, Brast01G394400, Brast05G257400, Brast05G085800, Brast01G124900, Brast08G205700, Brast07G058900, Brast05G084000, Brast03G003700, Brast07G171500, Brast05G196200, Brast03G239300, Brast09G060600, Brast07G210200, Brast04G280100, Brast07G194600, Brast02G380400, Brast01G163000, Brast09G248200, Brast02G378500, Brast09G207500, Brast06G155000, Brast01G322600, Brast03G095100, Brast02G376200,
Brast08G153000, Brast05G100300, Brast09G027100, Brast04G288700, Brast03G289000, Brast04G105900, Brast06G131800, Brast05G294200, Brast06G160000, Brast08G211600, Brast09G067200, Brast01G366700, Brast02G073300, Brast03G102700, Brast01G410700, Brast05G248500, Brast02G376000, Brast05G299700, Brast09G045500, Brast05G265200, Brast09G260000, Brast07G047000, Brast08G131100, Brast01G292900, Brast03G205400,
Brast10G156100, Brast02G130300, Brast09G016300, Brast05G292000, Brast09G204800, Brast02G118300, Brast09G036100, Brast04G179500, Brast10G144400, Brast08G245600, Brast04G330900, Brast05G055400, Brast01G309200, Brast08G158100, Brast05G263700, Brast03G014200, Brast02G301000, Brast08G235000, Brast01G412000, Brast10G145000, Brast05G059600, Brast08G248600, Brast04G000500, Brast03G305800, Brast02G309300,
Brast01G209100, Brast05G279600, Brast05G136900, Brast10G059100, Brast04G125000, Brast07G000800, Brast07G066000, Brast04G338800, Brast10G177700, Brast04G222800, Brast02G307300, Brast08G020600, Brast09G181500, Brast01G012600, Brast07G110900, Brast03G127400, Brast06G081600, Brast07G204600, Brast03G125700, Brast07G214600, Brast07G168500, Brast03G276400, Brast02G268800, Brast05G001600, Brast09G098100,
Brast04G073500, Brast05G008300, Brast05G086300, Brast01G330000, Brast09G178500, Brast01G017000, Brast08G005200, Brast01G253200, Brast08G241200, Brast06G015200, Brast10G147600, Brast03G287300, Brast05G258200, Brast07G220400, Brast03G125800, Brast05G261300, Brast10G122800, Brast07G037500, Brast05G032900, Brast05G296100, Brast08G061700, Brast05G103800, Brast10G063000, Brast04G005500, Brast03G257400,
Brast02G392900, Brast01G016400, Brast06G223200, Brast03G163200, Brast06G108400, Brast05G214200, Brast08G100600, Brast05G273500, Brast04G036300, Brast01G162700, Brast07G245900, Brast02G250500, Brast09G072200, Brast01G131200, Brast10G007700, Brast02G370500, Brast01G265100, Brast03G177100, Brast03G067000, Brast02G294900, Brast05G114700, Brast06G196300, Brast08G068500, Brast04G248500, Brast10G029400,
Brast02G383700, Brast09G063300, Brast05G103300, Brast02G078400, Brast04G090500, Brast02G061700, Brast05G167400, Brast07G146800, Brast10G192800, Brast04G067900, Brast03G095400, Brast07G156300, Brast08G092500, Brast08G042500, Brast05G046800, Brast03G282600, Brast10G013200, Brast09G240000, Brast04G197300, Brast03G102300, Brast01G239400, Brast05G088500, Brast08G074700, Brast06G070100, Brast02G305800,
Brast09G224900, Brast02G028600, Brast05G051000, Brast04G330600, Brast04G134600, Brast06G018300, Brast04G014400, Brast03G141900, Brast04G207500, Brast09G257500, Brast03G203500, Brast01G300400, Brast04G310000, Brast02G286500, Brast02G264100, Brast05G121000, Brast05G191900, Brast03G033100, Brast05G126900, Brast03G108600, Brast09G048200, Brast02G112900, Brast04G209200, Brast01G316400, Brast03G198800

Regulon: Brast08G226800 targets
